Organism: Pontixanthobacter luteolus. Proteins placed by automatic annotation (unreviewed entries).

Sub-pathway: glycine from L-serine
Step 1 of 1: glycine hydroxymethyltransferase (EC 2.1.2.1). Genes: glyA (GRI43_04815, A0A6I4V0T9)
  (6R)-5,10-methylene-5,6,7,8-tetrahydrofolate + glycine + H2O = (6S)-5,6,7,8-tetrahydrofolate + L-serine [RHEA:15481]

Pathway: glycine biosynthesis (amino-acid biosynthesis) in Pontixanthobacter luteolus.
